L-arabinose degradation via L-ribulose in Saccharothrix variisporea

Class: Carbohydrate degradation. Proteins placed by automatic annotation (unreviewed entries).

Sub-pathway: D-xylulose 5-phosphate from L-arabinose (bacterial route)
Step 1 of 3: L-arabinose isomerase (EC 5.3.1.4). Genes: araA (DFJ66_1138, A0A495X337)
  beta-L-arabinopyranose = L-ribulose [RHEA:14821]
Step 2 of 3: ribulokinase (EC 2.7.1.16). Genes: araB (DFJ66_1140, A0A495X1B8)
  L-ribulose + ATP = L-ribulose 5-phosphate + ADP + H(+) [RHEA:22072]
  D-ribulose + ATP = D-ribulose 5-phosphate + ADP + H(+) [RHEA:17601]
